Organism: Helianthus annuus
Source: MapMan bin assignment (PLAZA 5.0)

Genes assigned to this bin (2):
- HanXRQChr15g0472411
- HanXRQChr17g0546121

MapMan bin: Protein biosynthesis > translation initiation > Pre-Initiation Complex (PIC) module > eIF3 mRNA-to-PIC binding complex > component eIF3m
Identifier: 17.4.1.3.13
Parent bin: Protein biosynthesis > translation initiation > Pre-Initiation Complex (PIC) module > eIF3 mRNA-to-PIC binding complex
